One subsystem of Gut microbiome atlas model msp_1718, a genome-scale metabolic model of unclassified Blautia (metagenomic species pangenome msp_1718): 11 reactions.
The model file names no subsystems; reactions are grouped by the subsystem or pathway that their identifiers have in BiGG, VMH, KEGG or MetaCyc, so a group may be only a fragment of its pathway.

reaction | equation | compartment | EC | gene rule | PMID
L-Tyrosine:2-oxoglutarate aminotransferase | 2-Oxoglutarate + L-Tyrosine <=> L-Glutamate + p-hydroxyphenylpyruvate | cytosol | 2.6.1.1, 2.6.1.1, 2.6.1.9, 2.6.1.5, 2.6.1.57, 2.6.1.9 | - | -
2-octaprenyl-6-hydroxyphenol methylase | S-Adenosyl-L-methionine + 2-Octaprenyl-6-hydroxyphenol => S-Adenosyl-homocysteine + H+ + 2-Octaprenyl-6-methoxyphenol | cytosol | 2.1.1.64 | - | -
3-demethylubiquinone-9 3-o-methyltransferase | S-Adenosyl-L-methionine + 2-Octaprenyl-3-methyl-5-hydroxy-6-methoxy-1,4-benzoquinone <=> S-Adenosyl-homocysteine + Ubiquinone-8 | cytosol | 2.1.1.64 | - | -
S-adenosyl-L-methionine:3-polyprenylcatechol 1-O-methyltransferase | S-Adenosyl-L-methionine + 3-Polyprenylcatechol <=> S-Adenosyl-homocysteine + 2-Polyprenyl-6-methoxyphenol | cytosol | 2.1.1.- | - | -
rxn03397 | S-Adenosyl-L-methionine + 2-Octaprenyl-6-methoxy-1,4-benzoquinone => S-Adenosyl-homocysteine + H+ + 2-Octaprenyl-3-methyl-6-methoxy-1,4-benzoquinone | cytosol | 2.1.1.- | - | -
rxn04674 | S-Adenosyl-L-methionine + Demethylphylloquinone => S-Adenosyl-homocysteine + H+ + Vitamin K1 | cytosol | 2.1.1.- | - | -
S-adenosyl-L-methionine:gamma-tocopherol 5-O-methyltransferase | S-Adenosyl-L-methionine + gamma-Tocopherol => S-Adenosyl-homocysteine + H+ + Vitamin E | cytosol | 2.1.1.95 | - | -
s-adenosylmethione:2-demethylmenaquinol methyltransferase | S-Adenosyl-L-methionine + H+ + 2dmmq7 => S-Adenosyl-homocysteine + mql7 | cytosol | 2.1.1.- | - | -
rxn07335 | S-Adenosyl-L-methionine + delta-Tocopherol => S-Adenosyl-homocysteine + H+ + beta-Tocopherol | cytosol | 2.1.1.95 | - | -
2-succinyl-5-enolpyruvyl-6-hydroxy-3-cyclohexene-1-carboxylate | 2-Oxoglutarate + H+ + Isochorismate => CO2 + 2-Succinyl-5-enolpyruvyl-6-hydroxy-3-cyclohexene-1-carboxylate | cytosol | 2.2.1.9 | - | -
2-succinyl-6-hydroxy-2,4-cyclohexadiene-1-carboxylate synthase | 2-Succinyl-5-enolpyruvyl-6-hydroxy-3-cyclohexene-1-carboxylate => Pyruvate + SHCHC | cytosol | 4.2.99.20 | - | -

Subsystem: Ubiquinone and other terpenoid-quinone biosynthesis